Organism: Setaria viridis
Source: MapMan bin assignment (PLAZA 5.0)

Genes assigned to this bin (3):
- LOC117834030 (probable inactive leucine-rich repeat receptor-like protein kinase At3g03770)
- LOC117840940 (probable inactive leucine-rich repeat receptor-like protein kinase At3g03770)
- LOC117843419 (probable inactive leucine-rich repeat receptor-like protein kinase At3g03770)

MapMan bin: Protein modification > phosphorylation > TKL protein kinase superfamily > LRR-VI protein kinase families > protein kinase (LRR-VI-1)
Identifier: 18.4.1.6.1
Parent bin: Protein modification > phosphorylation > TKL protein kinase superfamily > LRR-VI protein kinase families
